Heme A biosynthesis in Amaricoccus solimangrovi

Class: Porphyrin-containing compound metabolism. Proteins placed by automatic annotation (unreviewed entries).

Sub-pathway: heme A from heme O
Step 1 of 1: heme a synthase (EC 1.17.99.9). Genes: ctaA (FJM51_14685, A0A501WKR9)
  Fe(II)-heme o + 2 A + H2O = Fe(II)-heme a + 2 AH2 [RHEA:63388]
